Carbohydrate-active enzymes of one genome, by CAZy family (locus or protein name [GenBank protein]).
Glycoside Hydrolases (GH) in 109 proteins; GlycosylTransferases (GT) in 24 proteins; Polysaccharide Lyases (PL) in 1 proteins; Carbohydrate Esterases (CE) in 6 proteins; Carbohydrate-Binding Modules (CBM) in 14 proteins

GH1 (28): IGI41_000095 [XUB35139.1]; IGI41_002158 [XUB37142.1]; IGI41_002329 [XUB37310.1]; IGI41_001700 [XUB36702.1]; IGI41_000915 [XUB35922.1]; IGI41_002446 [XUB37427.1]; IGI41_000626 [XUB35634.1]; IGI41_002721 [XUB37701.1]; IGI41_000948 [XUB35955.1]; IGI41_000678 [XUB35686.1]; IGI41_002430 [XUB37411.1]; IGI41_002376 [XUB37357.1]; IGI41_000650 (fragment) [XUB35658.1]; IGI41_000424 [XUB35439.1]; IGI41_001371 [XUB36377.1]; IGI41_000892 (fragment) [XUB35899.1]; IGI41_000774 [XUB35781.1]; IGI41_000997 [XUB36004.1]; IGI41_002450 [XUB37431.1]; IGI41_002105 [XUB37089.1]; IGI41_001145 [XUB36151.1]; IGI41_000625 [XUB35633.1]; IGI41_000606 [XUB35614.1]; IGI41_001410 [XUB36416.1]; IGI41_001015 [XUB36022.1]; IGI41_002569 [XUB37550.1]; IGI41_000057 [XUB35101.1]; IGI41_000091 [XUB35135.1]
GH2 (2): IGI41_002515 [XUB37496.1]; IGI41_002517 [XUB37498.1]
GH3 (4): IGI41_000316 [XUB35331.1]; IGI41_002452 [XUB37433.1]; IGI41_000423 [XUB35438.1]; IGI41_000945 [XUB35952.1]
GH4 (4): IGI41_001690 [XUB36692.1]; IGI41_002816 [XUB37796.1]; IGI41_001144 [XUB36150.1]; IGI41_002652 [XUB37632.1]
GH13 (1): IGI41_001287 [XUB36293.1]
GH20 (2): IGI41_000413 [XUB35428.1]; IGI41_000416 [XUB35431.1]
GH23 (2): IGI41_001963 [XUB36964.1]; IGI41_002153 (fragment) [XUB37137.1]
GH25 (2): IGI41_002325 [XUB37306.1]; IGI41_002195 [XUB37179.1]
GH28 (3): IGI41_002365 [XUB37346.1]; IGI41_002363 (fragment) [XUB37344.1]; IGI41_001672 [XUB36674.1]
GH29 (5): IGI41_000426 [XUB35441.1]; IGI41_000914 [XUB35921.1]; IGI41_000418 [XUB35433.1]; IGI41_000414 [XUB35429.1]; IGI41_002435 [XUB37416.1]
GH30 (1): IGI41_001693 [XUB36695.1]
GH31 (1): IGI41_002443 [XUB37424.1]
GH32 (2): IGI41_002144 [XUB37128.1]; IGI41_000731 [XUB35738.1]
GH33 (1): IGI41_002795 [XUB37775.1]
GH35 (3): IGI41_000425 [XUB35440.1]; IGI41_001166 [XUB36172.1]; IGI41_000952 [XUB35959.1]
GH36 (2): IGI41_002738 [XUB37718.1]; IGI41_000827 [XUB35834.1]
GH38 (3): IGI41_000693 [XUB35700.1]; IGI41_000772 [XUB35779.1]; IGI41_000422 [XUB35437.1]
GH42 (4): IGI41_001165 [XUB36171.1]; IGI41_000791 [XUB35798.1]; IGI41_002737 [XUB37717.1]; IGI41_001985 [XUB36986.1]
GH43 (4): IGI41_000402 [XUB35417.1]; IGI41_002516 [XUB37497.1]; IGI41_000404 [XUB35419.1]; IGI41_000401 [XUB35416.1]
GH43+CBM91 (2): IGI41_002442 [XUB37423.1]; IGI41_001668 [XUB36670.1]
GH51 (1): IGI41_000403 [XUB35418.1]
GH65 (5): IGI41_000289 [XUB35304.1]; IGI41_000042 [XUB35086.1]; IGI41_002432 [XUB37413.1]; IGI41_002657 [XUB37637.1]; IGI41_000288 [XUB35303.1]
GH73 (2): IGI41_001647 [XUB36650.1]; IGI41_002756 [XUB37736.1]
GH73+CBM50 (2): IGI41_000073 [XUB35117.1]; IGI41_000854 [XUB35861.1]
GH73+CBM50+CBM50+CBM50+CBM50 (1): IGI41_000149 [XUB35164.1]
GH85+CBM32 (1): IGI41_000406 [XUB35421.1]
GH88 (1): IGI41_000444 [XUB35459.1]
GH92 (1): IGI41_000769 [XUB35776.1]
GH94 (1): IGI41_000317 [XUB35332.1]
GH105 (3): IGI41_000079 [XUB35123.1]; IGI41_001673 [XUB36675.1]; IGI41_002373 [XUB37354.1]
GH115 (1): IGI41_002364 [XUB37345.1]
GH123 (1): IGI41_000950 [XUB35957.1]
GH125 (1): IGI41_000771 [XUB35778.1]
GH127 (1): IGI41_000405 [XUB35420.1]
GH146 (1): IGI41_000487 [XUB35502.1]
GH154 (1): IGI41_000443 [XUB35458.1]
GH170 (4): IGI41_001511 [XUB36517.1]; IGI41_001040 [XUB36047.1]; IGI41_000652 [XUB35660.1]; IGI41_000346 [XUB35361.1]
GHnc (1): IGI41_000723 [XUB35730.1]
GT2 (5): IGI41_000612 [XUB35620.1]; IGI41_000938 [XUB35945.1]; IGI41_000179 [XUB35194.1]; IGI41_001853 [XUB36855.1]; IGI41_001770 [XUB36772.1]
GT4 (6): IGI41_000870 [XUB35877.1]; IGI41_001861 [XUB36863.1]; IGI41_001196 [XUB36202.1]; IGI41_001197 [XUB36203.1]; IGI41_001862 [XUB36864.1]; IGI41_000867 [XUB35874.1]
GT5 (1): IGI41_001804 [XUB36806.1]
GT8 (1): IGI41_000096 [XUB35140.1]
GT26 (1): IGI41_001863 [XUB36865.1]
GT28 (1): IGI41_002231 [XUB37215.1]
GT32 (1): IGI41_002340 [XUB37321.1]
GT35 (1): IGI41_001803 [XUB36805.1]
GT51 (3): IGI41_000157 [XUB35172.1]; IGI41_001121 [XUB36127.1]; IGI41_001493 [XUB36499.1]
GT119 (4): IGI41_001297 [XUB36303.1]; IGI41_001555 [XUB36561.1]; IGI41_001556 [XUB36562.1]; IGI41_002635 [XUB37616.1]
PL33 (1): IGI41_000440 [XUB35455.1]
CE4 (1): IGI41_002916 [XUB37885.1]
CE7 (1): IGI41_000314 [XUB35329.1]
CE8 (1): IGI41_001670 [XUB36672.1]
CE9 (1): IGI41_001654 [XUB36657.1]
CE12 (1): IGI41_001682 [XUB36684.1]
CE12+GH42 (1): IGI41_002361 [XUB37342.1]
CBM34+GH13 (1): IGI41_002507 [XUB37488.1]
CBM48+GH13 (2): IGI41_001807 [XUB36809.1]; IGI41_000056 [XUB35100.1]
CBM50 (5): IGI41_000576 [XUB35585.1]; IGI41_002426 [XUB37407.1]; IGI41_001947 [XUB36948.1]; IGI41_002360 [XUB37341.1]; IGI41_001601 [XUB36604.1]

The entry described above is Enterococcus sp. DIV0876.